AGORA2 Bacillus massiliosenegalensis JC6: genome-scale metabolic model of Bacillus massiliosenegalensis JC6 (version 2.01)
AGORA2 reconstructs the metabolism of human-associated microbes: drafts from KBase/ModelSEED refined with the DEMETER pipeline (Heinken et al. 2023, PMID 36658342).

The model has 1397 reactions, 1214 metabolites and 1053 genes. Metabolites by compartment: cytosol 1090, extracellular space 124.

Subsystems (reactions, genes):
- Glycerophospholipid metabolism: 190, 29
- Fatty acid synthesis: 145, 31
- Transport, extracellular: 137, 179
- Exchange/demand reaction: 135, 115
- Cell wall biosynthesis: 66, 29
- Nucleotide interconversion: 55, 37
- Valine, leucine, and isoleucine metabolism: 38, 38
- Glycolysis/gluconeogenesis: 33, 43
- Pentose phosphate pathway: 25, 24
- Arginine and proline metabolism: 25, 32
- Methionine and cysteine metabolism: 25, 27
- Vitamin B12 metabolism: 24, 16
- Pyrimidine synthesis: 23, 21
- Glycine, serine, alanine, and threonine metabolism: 23, 28
- Citric acid cycle: 21, 25
- Folate metabolism: 21, 15
- Reactions with no subsystem: 21, 65
- Pyruvate metabolism: 19, 38
- Peptide metabolism: 18, 4
- Ubiquinone and other terpenoid-quinone biosynthesis: 18, 6
- Histidine metabolism: 16, 21
- Starch and sucrose metabolism: 16, 10
- Glyoxylate and dicarboxylate metabolism: 16, 27
- Aminosugar metabolism: 14, 13
- Terpenoid backbone biosynthesis: 14, 10
- Pyrimidine catabolism: 14, 7
- Vitamin B2 metabolism: 12, 15
- Phenylalanine metabolism: 12, 12
- Purine catabolism: 11, 17
- Purine synthesis: 11, 12
- Propanoate metabolism: 10, 22
- Tryptophan metabolism: 10, 13
- CoA synthesis: 10, 11
- Heme synthesis: 10, 12
- NAD metabolism: 10, 11
- Pentose and glucuronate interconversions: 9, 16
- Glutamate metabolism: 9, 10
- Alanine and aspartate metabolism: 9, 17
- Vitamin B6 metabolism: 8, 8
- Butanoate metabolism: 8, 16
- Fatty acid oxidation: 8, 8
- Tyrosine metabolism: 7, 14
- Lysine metabolism: 7, 9
- Urea cycle: 7, 9
- Thiamine metabolism: 6, 8
- Fructose and mannose metabolism: 5, 6
- Unassigned: 5, 3
- Glutathione metabolism: 4, 6
- Beta-alanine metabolism: 4, 5
- Nucleotide salvage pathway: 4, 4
- Cholesterol metabolism: 4, 5
- Naphthalene degradation: 4, 3
- Inositol phosphate metabolism: 4, 3
- Tetrahydrobiopterin metabolism: 3, 2
- Galactose metabolism: 3, 4
- Lipopolysaccharide biosynthesis: 3, 3
- Sulfur metabolism: 3, 12
- ROS detoxification: 3, 9
- Polycyclic aromatic hydrocarbon degradation: 2, 1
- Aminobenzoate degradation: 2, 3
- Biotin metabolism: 2, 5
- Others: 2, 3
- Nucleotide sugar metabolism: 2, 2
- tRNA Charging: 2, 2
- Benzoate degradation: 1, 2
- Carbon fixation pathways in prokaryotes: 1, 5
- Methane metabolism: 1, 2
- Miscellaneous: 1, 1
- Squalene and cholesterol synthesis: 1, 1
- Nitrogen metabolism: 1, 1
- Oxidative phosphorylation: 1, 2
- Lipoate metabolism: 1, 1
- Selenoamino acid metabolism: 1, 1
- Plant polysaccharide degradation: 1, 1